AGORA2 Eubacterium pyruvativorans KHPC4: Terpenoid backbone biosynthesis
Organism: Eubacterium pyruvativorans KHPC4
11 reactions and 6 genes.

1. 1-deoxy-D-xylulose 5-phosphate synthase, EC 4.1.3.37
   Glyceraldehyde 3-phosphate + H+ + Pyruvate => CO2 + 1-deoxy-D-xylulose 5-phosphate  (cytosol)
   Genes: BM268_RS01390
   MetaNetX MNXR55306

2. 1-deoxy-D-xylulose reductoisomerase, reversible, EC 1.1.1.267
   1-deoxy-D-xylulose 5-phosphate + H+ + NADPH <=> 2-C-methyl-D-erythritol 4-phosphate + NADP+  (cytosol)
   Genes: BM268_RS07710
   MetaNetX MNXR1818

3. 2-C-methyl-D-erythritol 4-phosphate cytidylyltransferase, EC 2.7.7.60
   2-C-methyl-D-erythritol 4-phosphate + CTP + H+ => 4-(cytidine 5-diphospho)-2-C-methyl-D-erythritol + Diphosphate  (cytosol)
   MetaNetX MNXR69431

4. 4-(cytidine 5-diphospho)-2-C-methyl-D-erythritol kinase, EC 2.7.1.148
   4-(cytidine 5-diphospho)-2-C-methyl-D-erythritol + ATP => 2-phospho-4-(cytidine 5-diphospho)-2-C-methyl-D-erythritol + ADP + H+  (cytosol)
   Genes: BM268_RS01620
   MetaNetX MNXR1102

5. 2-C-methyl-D-erythritol 2,4-cyclodiphosphate synthase, EC 4.6.1.12
   2-phospho-4-(cytidine 5-diphospho)-2-C-methyl-D-erythritol => 2-C-methyl-D-erythritol 2,4-cyclodiphosphate + CMP  (cytosol)
   Genes: BM268_RS04650
   MetaNetX MNXR3474

6. 2C-methyl-D-erythritol 2,4 cyclodiphosphate dehydratase, EC 1.17.7.1
   2-C-methyl-D-erythritol 2,4-cyclodiphosphate + NADH => 1-hydroxy-2-methyl-2-(E)-butenyl 4-diphosphate + H2O + NAD+  (cytosol)
   Genes: BM268_RS07700
   MetaNetX MNXR55700

7. 1-hydroxy-2-methyl-2-(E)-butenyl 4-diphosphate reductase (dmpp), EC 1.17.1.2
   1-hydroxy-2-methyl-2-(E)-butenyl 4-diphosphate + H+ + NADH => Dimethylallyl diphosphate + H2O + NAD+  (cytosol)
   MetaNetX MNXR68731

8. geranylgeranyltranstransferase, EC 2.5.1.81
   2-trans,6-trans,10-trans-geranylgeranyl diphosphate(3-) + Isopentenyl diphosphate => all-trans-Pentaprenyl diphosphate + Diphosphate  (cytosol)
   Genes: BM268_RS02010
   MetaNetX MNXR71442

9. trans-pentaprenyltranstransferase, EC 2.5.1.90
   Isopentenyl diphosphate + all-trans-Pentaprenyl diphosphate => all-trans-Hexaprenyl diphosphate + Diphosphate  (cytosol)
   Genes: BM268_RS02010
   MetaNetX MNXR74519

10. trans-hexaprenyltranstransferase, EC 2.5.1.30
   all-trans-Hexaprenyl diphosphate + Isopentenyl diphosphate => all-trans-Heptaprenyl diphosphate + Diphosphate  (cytosol)
   Genes: BM268_RS02010 and unknown gene
   MetaNetX MNXR69238

11. all-trans-Heptaprenyltransferase, EC 2.5.1.90
   all-trans-Heptaprenyl diphosphate + Isopentenyl diphosphate => all-trans-Octaprenyl diphosphate + Diphosphate  (cytosol)
   MetaNetX MNXR74518